Organism: Grimontia marina. Proteins placed by automatic annotation (unreviewed entries).

Sub-pathway: FMN from riboflavin (ATP route)
Step 1 of 1: riboflavin kinase (EC 2.7.1.26); FAD synthase (EC 2.7.7.2). Genes: ribF (GMA8713_00821, A0A128EWW7)
  riboflavin + ATP = FMN + ADP + H(+) [RHEA:14357]
  FMN + ATP + H(+) = FAD + diphosphate [RHEA:17237]

Pathway: FMN biosynthesis (cofactor biosynthesis) in Grimontia marina.
